Alanine and aspartate metabolism in Lactobacillus salivarius GJ 24
Subsystem of AGORA2 Lactobacillus salivarius GJ 24, a genome-scale metabolic model of Lactobacillus salivarius GJ 24, version 2.01. It holds 10 reactions and 13 genes.
Reactions are grouped by the subsystem they have in other AGORA2 strains.

reaction | equation | compartment | EC | gene rule | PMID
L-alanine dehydrogenase | L-alanine + H2O + NAD+ -> H+ + NADH + Ammonium + Pyruvate | cytoplasm | 1.4.1.1 | 1041521.3.1823.peg | -
Alanine Racemase | L-alanine <-> D-alanine | cytoplasm | 5.1.1.1 | 1041521.3.1594.peg | -
D-alanine--D-alanine ligase (EC 6.3.2.4) | 2 D-alanine + ATP -> ADP + D-Alanyl-D-alanine + H+ + phosphate | cytoplasm | 6.3.2.4 | - | -
N-Acetyl-L-Aspartate Amidohydrolase | N-acetyl-L-aspartate(2-) + H2O -> Acetate + L-aspartate | cytoplasm | 3.5.1.15 | LSGJ_RS02485 | -
Argininosuccinate Synthase | L-aspartate + ATP + L-citrulline -> AMP + N(omega)-(L-Arginino)succinate + H+ + Diphosphate | cytoplasm | 6.3.4.5 | 1041521.3.4_23.peg | -
Argininosuccinate Lyase | N(omega)-(L-Arginino)succinate <-> L-arginine + Fumarate | cytoplasm | 4.3.2.1 | 1041521.3.1364_25.peg or 1041521.3.5_26.peg | -
Asparagine Synthase (Glutamine-Hydrolysing) | L-aspartate + ATP + L-glutamine + H2O -> AMP + L-asparagine + L-glutamate + H+ + Diphosphate | cytoplasm | 6.3.5.4 | 1041521.3.245_11.peg | -
L-Asparagine Amidohydrolase / Cyanoamino Acid Metabolism / Nitrogen Metabolism Ec:3.5.1.1 Ec:3.5.1.38 | L-asparagine + H2O -> L-aspartate + Ammonium | cytoplasm | 3.5.1.38 | 1041521.3.685_15.peg or 1041521.3.786_15.peg | -
asparagine synthetase | L-aspartate + ATP + Ammonium -> AMP + L-asparagine + H+ + Diphosphate | cytoplasm | 6.3.1.1 | 1041521.3.962.peg | -
Aspartate Transaminase | 2-Oxoglutarate + L-aspartate <-> L-glutamate + Oxaloacetate | cytoplasm | 2.6.1.1 | 1041521.3.1197.peg or 1041521.3.489.peg or 1041521.3.9.peg | -

Genes: 1041521.3.1823.peg, 1041521.3.1594.peg, 1041521.3.1364_25.peg, 1041521.3.5_26.peg, 1041521.3.4_23.peg, 1041521.3.245_11.peg, 1041521.3.962.peg, 1041521.3.1197.peg, 1041521.3.489.peg, 1041521.3.9.peg, LSGJ_RS02485, 1041521.3.685_15.peg, 1041521.3.786_15.peg